Organism: Ceuthmochares aereus. Proteins placed by automatic annotation (unreviewed entries).

Member: cholesterol monooxygenase (side-chain-cleaving) (EC 1.14.15.6). Genes: Cyp11a1_1 (CEUAER_R13433, A0A7L4KDE6), Cyp11a1_0 (CEUAER_R10541, A0A7L4KED8)
  6 reduced [adrenodoxin] + cholesterol + 3 O2 + 6 H(+) = 4-methylpentanal + pregnenolone + 6 oxidized [adrenodoxin] + 4 H2O [RHEA:35739]

Pathway: C21-steroid hormone metabolism (lipid metabolism) in Ceuthmochares aereus.
